One subsystem of Haecon_GEMv09 (haecon-GEM), a genome-scale metabolic model of Haemonchus contortus: 35 reactions and 5 genes.

reaction | equation | compartment | EC | gene rule | PMID
MAR20021 | mead acid + O2 + FMNH2 -> H+ + H2O + 19-hydroxy-(5Z,8Z,11Z)-eicosatrienoate + FMN | endoplasmic reticulum | - | V3C99_015041 or V3C99_015153 | -
MAR20022 | O2 + FMNH2 + mead acid -> H+ + 19-hydroxy-(5Z,8Z,11Z)-eicosatrienoate + H2O + FMN | inner mitochondria | - | V3C99_015041 or V3C99_015153 | -
MAR20023 | EPA + O2 + FMNH2 -> H+ + H2O + FMN + 19-hydroxy-(5Z,8Z,11Z,14Z,17Z)-eicosapentaenoate | endoplasmic reticulum | - | V3C99_015041 or V3C99_015153 | -
MAR20024 | O2 + FMNH2 + EPA -> H+ + H2O + FMN + 19-hydroxy-(5Z,8Z,11Z,14Z,17Z)-eicosapentaenoate | inner mitochondria | - | V3C99_015041 or V3C99_015153 | -
MAR20025 | DHA + O2 + FMNH2 -> H+ + H2O + FMN + 21-hydroxy-(4Z,7Z,10Z,13Z,16Z,19Z)-docosahexaenoate | endoplasmic reticulum | - | V3C99_015041 or V3C99_015153 | -
MAR20026 | O2 + FMNH2 + DHA -> H+ + H2O + FMN + 21-hydroxy-(4Z,7Z,10Z,13Z,16Z,19Z)-docosahexaenoate | inner mitochondria | - | V3C99_015041 or V3C99_015153 | -
MAR20027 | lauric acid + O2 + FMNH2 -> H+ + H2O + FMN + 11-hydroxydodecanoate | endoplasmic reticulum | - | V3C99_015041 or V3C99_015153 | -
MAR20028 | O2 + FMNH2 + lauric acid -> H+ + H2O + FMN + 11-hydroxydodecanoate | inner mitochondria | - | V3C99_015041 or V3C99_015153 | -
MAR20030 | O2 + FMNH2 + myristic acid -> H+ + H2O + FMN + 13-hydroxytetradecanoate | inner mitochondria | - | V3C99_015041 or V3C99_015153 | -
MAR20031 | H+ + NADPH + O2 + PNP -> H2O + NADP+ + 4-nitrocatechol | endoplasmic reticulum | 1.14.13.n7 | V3C99_015041 or V3C99_015153 | -
MAR20032 | H+ + O2 + NADPH + PNP -> H2O + 4-nitrocatechol + NADP+ | inner mitochondria | 1.14.13.n7 | V3C99_015041 or V3C99_015153 | -
MAR20046 | H2O + NAD+ + hexadecenal -> 2 H+ + NADH + (E)-hexadec-2-enoate | endoplasmic reticulum | 1.2.1.3 | V3C99_016653 | -
MAR20047 | H2O + hexadecenal + NAD+ -> 2 H+ + NADH + (E)-hexadec-2-enoate | cytosol | 1.2.1.3 | V3C99_016653 | -
MAR20048 | 2 H+ + NADH + palmitate -> H2O + hexadecanal + NAD+ | endoplasmic reticulum | 1.2.1.48 | V3C99_016653 | -
MAR20049 | H2O + NAD+ + 22-oxodocosanoate -> 2 H+ + NADH + Docosanedioicacid | endoplasmic reticulum | - | V3C99_016653 | -
MAR20050 | H2O + NAD+ + 22-oxodocosanoate -> 2 H+ + NADH + Docosanedioicacid | cytosol | - | V3C99_016653 | -
MAR20051 | H2O + NAD+ + 2(S)-pristanal -> 2 H+ + NADH + pristanic acid | endoplasmic reticulum | - | V3C99_016653 | -
MAR20053 | H2O + NAD+ + octadecanal -> 2 H+ + NADH + stearate | endoplasmic reticulum | 1.2.1.48 | V3C99_016653 | -
MAR20054 | H2O + NAD+ + octadecanal -> 2 H+ + NADH + stearate | cytosol | 1.2.1.48 | V3C99_016653 | -
MAR20055 | 2 H+ + lauric acid + NADH -> H2O + NAD+ + dodecanal | endoplasmic reticulum | 1.2.1.3, 1.2.1.48, 1.2.1.5 | V3C99_016653 | -
MAR20057 | H2O + NAD+ + decanal -> 2 H+ + NADH + decanoic acid | endoplasmic reticulum | 1.2.1.3, 1.2.1.48, 1.2.1.5 | V3C99_016653 | -
MAR20058 | H2O + NAD+ + decanal -> decanoic acid + 2 H+ + NADH | cytosol | 1.2.1.3, 1.2.1.48, 1.2.1.5 | V3C99_016653 | -
MAR20059 | H2O + NAD+ + tetradecanal -> 2 H+ + myristic acid + NADH | endoplasmic reticulum | 1.2.1.48, 1.2.1.5 | V3C99_016653 | -
MAR20029 | myristic acid + O2 + FMNH2 -> H+ + H2O + FMN + 13-hydroxytetradecanoate | endoplasmic reticulum | - | V3C99_015041 or V3C99_015153 | -
MAR20060 | H2O + NAD+ + tetradecanal -> 2 H+ + myristic acid + NADH | cytosol | 1.2.1.48, 1.2.1.5 | V3C99_016653 | -
MAR20062 | H2O + NAD+ + heptanal -> 2 H+ + NADH + heptylic acid | endoplasmic reticulum | 1.2.1.3, 1.2.1.5 | V3C99_016653 | -
MAR20063 | H2O + NAD+ + heptanal -> 2 H+ + heptylic acid + NADH | cytosol | 1.2.1.3, 1.2.1.5 | V3C99_016653 | -
MAR20067 | NAD+ + all-trans-4-hydroxyretinol -> H+ + NADH + all-trans-4-hydroxyretinal | cytosol | 1.1.1.1 | V3C99_015227 | -
MAR20093 | H2O + Hexadecenoyl Ethanolamide, C16:1-Ethanolamide (Delta 9) -> ethanolamine + palmitate | cytosol | 3.5.1.60, 3.5.1.99 | V3C99_001937 | -
MAR20016 | 2 H+ + NADH + palmitate -> H2O + hexadecanal + NAD+ | cytosol | 1.2.1.48 | V3C99_016653 | -
MAR20094 | H2O + C12:0-Ethanolamide, Didecanoyl Ethanolamide -> ethanolamine + lauric acid | cytosol | 3.5.1.99 | V3C99_001937 | -
MAR20056 | 2 H+ + lauric acid + NADH -> H2O + NAD+ + dodecanal | cytosol | 1.2.1.3, 1.2.1.48, 1.2.1.5 | V3C99_016653 | -
MAR20095 | H2O + C14:0-Ethanolamide, Tetradecanoyl Ethanolamide -> ethanolamine + myristic acid | cytosol | 3.5.1.99 | V3C99_001937 | -
MAR20096 | H2O + N-hexadecanoylsphing-4-enine -> palmitate + sphingosine | cytosol | 3.5.1.23 | V3C99_001937 | -
MAR20097 | H2O + N-dodecanoylsphing-4-enine -> lauric acid + sphingosine | cytosol | 3.5.1.23 | V3C99_001937 | -

Genes: V3C99_016653, V3C99_015041, V3C99_015153, V3C99_015227, V3C99_001937

Subsystem: Fatty acid metabolism